A KEGG organism pathway
Organism: Sulfitobacter alexandrii (Prokaryotes > Bacteria > Alphaproteobacteria > Sulfitobacter)
The steps and any description are KEGG's general ones. This genome's genes are matched to them by orthology.

[Reactions]
* 3-Hydroxy-3-(4-methylpent-3-en-1-yl)glutaryl-CoA => 7-Methyl-3-oxo-6-octenoyl-CoA. 3-Hydroxy-3-(4-methylpent-3-en-1-yl)glutaryl-CoA <=> 7-Methyl-3-oxo-6-octenoyl-CoA + Acetate (R08090, EC 4.1.3.4). Catalysed by hydroxymethylglutaryl-CoA lyase: BOO69_06560, BOO69_21630.
* 7-Methyl-3-oxo-6-octenoyl-CoA => 5-Methylhex-4-enoyl-CoA. 7-Methyl-3-oxo-6-octenoyl-CoA + CoA <=> 5-Methylhex-4-enoyl-CoA + Acetyl-CoA (R08091, EC 2.3.1.16). Catalysed by acetyl-CoA acyltransferase: BOO69_03155.
* (2E)-5-Methylhexa-2,4-dienoyl-CoA => 3-Hydroxy-5-methylhex-4-enoyl-CoA. (2E)-5-Methylhexa-2,4-dienoyl-CoA + H2O <=> 3-Hydroxy-5-methylhex-4-enoyl-CoA (R08093, EC 4.2.1.17). Catalysed by 3-hydroxyacyl-CoA dehydrogenase / enoyl-CoA hydratase / 3-hydroxybutyryl-CoA epimerase: BOO69_04340, BOO69_15080.
* 3-Hydroxy-5-methylhex-4-enoyl-CoA => 5-Methyl-3-oxo-4-hexenoyl-CoA. 3-Hydroxy-5-methylhex-4-enoyl-CoA + NAD+ <=> 5-Methyl-3-oxo-4-hexenoyl-CoA + NADH + H+ (R08094, EC 1.1.1.35). Catalysed by 3-hydroxyacyl-CoA dehydrogenase / enoyl-CoA hydratase / 3-hydroxybutyryl-CoA epimerase: BOO69_04340, BOO69_15080.
* 5-Methyl-3-oxo-4-hexenoyl-CoA => 3-Methylcrotonyl-CoA. 5-Methyl-3-oxo-4-hexenoyl-CoA + CoA <=> 3-Methylcrotonyl-CoA + Acetyl-CoA (R08095, EC 2.3.1.16). Catalysed by acetyl-CoA acyltransferase: BOO69_03155.
* cis-2-Methyl-5-isopropylhexa-2,5-dienoyl-CoA => 3-Hydroxy-2,6-dimethyl-5-methylene-heptanoyl-CoA. cis-2-Methyl-5-isopropylhexa-2,5-dienoyl-CoA + H2O <=> 3-Hydroxy-2,6-dimethyl-5-methylene-heptanoyl-CoA (R06411, EC 4.2.1.17). Catalysed by 3-hydroxyacyl-CoA dehydrogenase / enoyl-CoA hydratase / 3-hydroxybutyryl-CoA epimerase: BOO69_04340, BOO69_15080.
* trans-2-Methyl-5-isopropylhexa-2,5-dienoyl-CoA => 3-Hydroxy-2,6-dimethyl-5-methylene-heptanoyl-CoA. trans-2-Methyl-5-isopropylhexa-2,5-dienoyl-CoA + H2O <=> 3-Hydroxy-2,6-dimethyl-5-methylene-heptanoyl-CoA (R06412, EC 4.2.1.17). Catalysed by 3-hydroxyacyl-CoA dehydrogenase / enoyl-CoA hydratase / 3-hydroxybutyryl-CoA epimerase: BOO69_04340, BOO69_15080.

Name of this pathway: Pinene, camphor and geraniol degradation - Sulfitobacter alexandrii
KEGG pathway suam00907
Class: Metabolism > Metabolism of terpenoids and polyketides
